One subsystem of EMBL GEMs Sphingomonas pituitosa NBRC 102491, a genome-scale metabolic model of Sphingomonas pituitosa NBRC 102491: 3 reactions and 2 genes.
The model file names no subsystems; reactions are grouped by the subsystem or pathway that their identifiers have in BiGG, VMH, KEGG or MetaCyc, so a group may be only a fragment of its pathway.

- Acetyl-CoA + Decanoyl CoA <-> 3-Oxododecanoyl-CoA + CoA in the cytosol. Acetyl CoA C acyltransferase  decanoyl CoA (EC 2.3.1.16), no gene assigned.
- O2 + 2 2-Methylbutanoyl-CoA -> 2 H2O + 2 Trans-2-Methylbut-2-enoyl-CoA in the cytosol. Acyl CoA dehydrogenase  2 methylbutnoyl CoA (EC 1.3.99.2), encoded by WP_066726495.1.
- NAD+ + Decanoyl CoA <-> Trans-Dec-2-enoyl-CoA + H+ + NADH in the cytosol. Acyl CoA dehydrogenase  decanoyl CoA (EC 1.1.1, 1.3.99.3), encoded by WP_066719535.1 or WP_066726495.1.

Genes: WP_066726495.1, WP_066719535.1

Subsystem: Lipids